Pathway: Fatty acid biosynthesis - Plasmodium reichenowi
KEGG pathway prei00061
Organism: Plasmodium reichenowi (Eukaryotes > Protists > Alveolates > Apicomplexans)
Derived from the reference map by orthology, which does not show that the pathway is active here.
Class: Metabolism > Lipid metabolism

Fatty acid biosynthesis, elongation (module M00083, complete in this genome):
Step 1: Acetyl-[acyl-carrier protein] + Malonyl-[acyl-carrier protein] => Acetoacetyl-[acp]. Acetyl-[acyl-carrier protein] + Malonyl-[acyl-carrier protein] <=> Acetoacetyl-[acp] + CO2 + Acyl-carrier protein (R04355, EC 2.3.1.179). Catalysed by 3-oxoacyl-[acyl-carrier-protein] synthase II: PRSY57_0624700.
Step 2: Acetoacetyl-[acp] <=> (3R)-3-Hydroxybutanoyl-[acyl-carrier protein]. (3R)-3-Hydroxybutanoyl-[acyl-carrier protein] + NADP+ <=> Acetoacetyl-[acp] + NADPH + H+ (R04533, EC 1.1.1.100). Catalysed by 3-oxoacyl-[acyl-carrier protein] reductase: PRSY57_0920900.
Step 3: (3R)-3-Hydroxybutanoyl-[acyl-carrier protein] <=> But-2-enoyl-[acyl-carrier protein]. (3R)-3-Hydroxybutanoyl-[acyl-carrier protein] <=> But-2-enoyl-[acyl-carrier protein] + H2O (R04428, EC 4.2.1.59). Catalysed by 3-hydroxyacyl-[acyl-carrier-protein] dehydratase: PRSY57_0019100.
Step 4: But-2-enoyl-[acyl-carrier protein] <=> Butyryl-[acp]. Butyryl-[acp] + NAD+ <=> But-2-enoyl-[acyl-carrier protein] + NADH + H+ (R04429, EC 1.3.1.9). Catalysed by enoyl-[acyl-carrier protein] reductase I: PRSY57_0613800. Alternatively: Butyryl-[acp] + NADP+ <=> But-2-enoyl-[acyl-carrier protein] + NADPH + H+ (R04430, EC 1.3.1.10). Catalysed by enoyl-[acyl-carrier protein] reductase I: PRSY57_0613800.
Step 5: Butyryl-[acp] + Malonyl-[acyl-carrier protein] => 3-Oxohexanoyl-[acp]. Butyryl-[acp] + Malonyl-[acyl-carrier protein] <=> 3-Oxohexanoyl-[acp] + CO2 + Acyl-carrier protein (R04952, EC 2.3.1.179). Catalysed by 3-oxoacyl-[acyl-carrier-protein] synthase II: PRSY57_0624700.
Step 6: 3-Oxohexanoyl-[acp] <=> (3R)-3-Hydroxyhexanoyl-[acyl-carrier protein]. (3R)-3-Hydroxyhexanoyl-[acyl-carrier protein] + NADP+ <=> 3-Oxohexanoyl-[acp] + NADPH + H+ (R04953, EC 1.1.1.100). Catalysed by 3-oxoacyl-[acyl-carrier protein] reductase: PRSY57_0920900.
Step 7: (3R)-3-Hydroxyhexanoyl-[acyl-carrier protein] <=> trans-Hex-2-enoyl-[acp]. (3R)-3-Hydroxyhexanoyl-[acyl-carrier protein] <=> trans-Hex-2-enoyl-[acp] + H2O (R04954, EC 4.2.1.59). Catalysed by 3-hydroxyacyl-[acyl-carrier-protein] dehydratase: PRSY57_0019100.
Step 8: trans-Hex-2-enoyl-[acp] <=> Hexanoyl-[acp]. Hexanoyl-[acp] + NAD+ <=> trans-Hex-2-enoyl-[acp] + NADH + H+ (R04955, EC 1.3.1.9). Catalysed by enoyl-[acyl-carrier protein] reductase I: PRSY57_0613800. Alternatively: Hexanoyl-[acp] + NADP+ <=> trans-Hex-2-enoyl-[acp] + NADPH + H+ (R04956, EC 1.3.1.10). Catalysed by enoyl-[acyl-carrier protein] reductase I: PRSY57_0613800.
Step 9: Hexanoyl-[acp] + Malonyl-[acyl-carrier protein] => 3-Oxooctanoyl-[acp]. Hexanoyl-[acp] + Malonyl-[acyl-carrier protein] <=> 3-Oxooctanoyl-[acp] + CO2 + Acyl-carrier protein (R04957, EC 2.3.1.179). Catalysed by 3-oxoacyl-[acyl-carrier-protein] synthase II: PRSY57_0624700.
Step 10: 3-Oxooctanoyl-[acp] <=> (3R)-3-Hydroxyoctanoyl-[acyl-carrier protein]. (3R)-3-Hydroxyoctanoyl-[acyl-carrier protein] + NADP+ <=> 3-Oxooctanoyl-[acp] + NADPH + H+ (R04536, EC 1.1.1.100). Catalysed by 3-oxoacyl-[acyl-carrier protein] reductase: PRSY57_0920900.
Step 11: (3R)-3-Hydroxyoctanoyl-[acyl-carrier protein] <=> trans-Oct-2-enoyl-[acp]. (3R)-3-Hydroxyoctanoyl-[acyl-carrier protein] <=> trans-Oct-2-enoyl-[acp] + H2O (R04537, EC 4.2.1.59). Catalysed by 3-hydroxyacyl-[acyl-carrier-protein] dehydratase: PRSY57_0019100.
Step 12: trans-Oct-2-enoyl-[acp] <=> Octanoyl-[acp]. Octanoyl-[acp] + NAD+ <=> trans-Oct-2-enoyl-[acp] + NADH + H+ (R04958, EC 1.3.1.9). Catalysed by enoyl-[acyl-carrier protein] reductase I: PRSY57_0613800. Alternatively: Octanoyl-[acp] + NADP+ <=> trans-Oct-2-enoyl-[acp] + NADPH + H+ (R04959, EC 1.3.1.10). Catalysed by enoyl-[acyl-carrier protein] reductase I: PRSY57_0613800.
Step 13: Octanoyl-[acp] + Malonyl-[acyl-carrier protein] => 3-Oxodecanoyl-[acp]. Octanoyl-[acp] + Malonyl-[acyl-carrier protein] <=> 3-Oxodecanoyl-[acp] + CO2 + Acyl-carrier protein (R04960, EC 2.3.1.179). Catalysed by 3-oxoacyl-[acyl-carrier-protein] synthase II: PRSY57_0624700.
Step 14: 3-Oxodecanoyl-[acp] <=> (3R)-3-Hydroxydecanoyl-[acyl-carrier protein]. (3R)-3-Hydroxydecanoyl-[acyl-carrier protein] + NADP+ <=> 3-Oxodecanoyl-[acp] + NADPH (R04534, EC 1.1.1.100). Catalysed by 3-oxoacyl-[acyl-carrier protein] reductase: PRSY57_0920900.
Step 15: (3R)-3-Hydroxydecanoyl-[acyl-carrier protein] <=> trans-Dec-2-enoyl-[acp]. (3R)-3-Hydroxydecanoyl-[acyl-carrier protein] <=> trans-Dec-2-enoyl-[acp] + H2O (R04535, EC 4.2.1.59). Catalysed by 3-hydroxyacyl-[acyl-carrier-protein] dehydratase: PRSY57_0019100.
Step 16: trans-Dec-2-enoyl-[acp] <=> Decanoyl-[acp]. Decanoyl-[acp] + NAD+ <=> trans-Dec-2-enoyl-[acp] + NADH + H+ (R04961, EC 1.3.1.9). Catalysed by enoyl-[acyl-carrier protein] reductase I: PRSY57_0613800. Alternatively: Decanoyl-[acp] + NADP+ <=> trans-Dec-2-enoyl-[acp] + NADPH + H+ (R04962, EC 1.3.1.10). Catalysed by enoyl-[acyl-carrier protein] reductase I: PRSY57_0613800.
Step 17: Decanoyl-[acp] + Malonyl-[acyl-carrier protein] => 3-Oxododecanoyl-[acp]. Decanoyl-[acp] + Malonyl-[acyl-carrier protein] <=> 3-Oxododecanoyl-[acp] + CO2 + Acyl-carrier protein (R04963, EC 2.3.1.179). Catalysed by 3-oxoacyl-[acyl-carrier-protein] synthase II: PRSY57_0624700.
Step 18: 3-Oxododecanoyl-[acp] <=> (3R)-3-Hydroxydodecanoyl-[acyl-carrier protein]. (3R)-3-Hydroxydodecanoyl-[acyl-carrier protein] + NADP+ <=> 3-Oxododecanoyl-[acp] + NADPH + H+ (R04964, EC 1.1.1.100). Catalysed by 3-oxoacyl-[acyl-carrier protein] reductase: PRSY57_0920900.
Step 19: (3R)-3-Hydroxydodecanoyl-[acyl-carrier protein] <=> trans-Dodec-2-enoyl-[acp]. (3R)-3-Hydroxydodecanoyl-[acyl-carrier protein] <=> trans-Dodec-2-enoyl-[acp] + H2O (R04965, EC 4.2.1.59). Catalysed by 3-hydroxyacyl-[acyl-carrier-protein] dehydratase: PRSY57_0019100.
Step 20: trans-Dodec-2-enoyl-[acp] <=> Dodecanoyl-[acyl-carrier protein]. Dodecanoyl-[acyl-carrier protein] + NAD+ <=> trans-Dodec-2-enoyl-[acp] + NADH + H+ (R04724, EC 1.3.1.9). Catalysed by enoyl-[acyl-carrier protein] reductase I: PRSY57_0613800. Alternatively: Dodecanoyl-[acyl-carrier protein] + NADP+ <=> trans-Dodec-2-enoyl-[acp] + NADPH + H+ (R04725, EC 1.3.1.10). Catalysed by enoyl-[acyl-carrier protein] reductase I: PRSY57_0613800.
Step 21: Dodecanoyl-[acyl-carrier protein] + Malonyl-[acyl-carrier protein] => 3-Oxotetradecanoyl-[acp]. Dodecanoyl-[acyl-carrier protein] + Malonyl-[acyl-carrier protein] <=> 3-Oxotetradecanoyl-[acp] + CO2 + Acyl-carrier protein (R04726, EC 2.3.1.179). Catalysed by 3-oxoacyl-[acyl-carrier-protein] synthase II: PRSY57_0624700.
Step 22: 3-Oxotetradecanoyl-[acp] <=> (3R)-3-Hydroxytetradecanoyl-[acyl-carrier protein]. (3R)-3-Hydroxytetradecanoyl-[acyl-carrier protein] + NADP+ <=> 3-Oxotetradecanoyl-[acp] + NADPH + H+ (R04566, EC 1.1.1.100). Catalysed by 3-oxoacyl-[acyl-carrier protein] reductase: PRSY57_0920900.
Step 23: (3R)-3-Hydroxytetradecanoyl-[acyl-carrier protein] <=> trans-Tetradec-2-enoyl-[acp]. (3R)-3-Hydroxytetradecanoyl-[acyl-carrier protein] <=> trans-Tetradec-2-enoyl-[acp] + H2O (R04568, EC 4.2.1.59). Catalysed by 3-hydroxyacyl-[acyl-carrier-protein] dehydratase: PRSY57_0019100.
Step 24: trans-Tetradec-2-enoyl-[acp] <=> Tetradecanoyl-[acp]. Tetradecanoyl-[acp] + NAD+ <=> trans-Tetradec-2-enoyl-[acp] + NADH + H+ (R04966, EC 1.3.1.9). Catalysed by enoyl-[acyl-carrier protein] reductase I: PRSY57_0613800. Alternatively: Tetradecanoyl-[acp] + NADP+ <=> trans-Tetradec-2-enoyl-[acp] + NADPH + H+ (R04967, EC 1.3.1.10). Catalysed by enoyl-[acyl-carrier protein] reductase I: PRSY57_0613800.
Step 25: Tetradecanoyl-[acp] + Malonyl-[acyl-carrier protein] => 3-Oxohexadecanoyl-[acp]. Tetradecanoyl-[acp] + Malonyl-[acyl-carrier protein] <=> 3-Oxohexadecanoyl-[acp] + CO2 + Acyl-carrier protein (R04968, EC 2.3.1.179). Catalysed by 3-oxoacyl-[acyl-carrier-protein] synthase II: PRSY57_0624700.
Step 26: 3-Oxohexadecanoyl-[acp] <=> (3R)-3-Hydroxypalmitoyl-[acyl-carrier protein]. (3R)-3-Hydroxypalmitoyl-[acyl-carrier protein] + NADP+ <=> 3-Oxohexadecanoyl-[acp] + NADPH + H+ (R04543, EC 1.1.1.100). Catalysed by 3-oxoacyl-[acyl-carrier protein] reductase: PRSY57_0920900.
Step 27: (3R)-3-Hydroxypalmitoyl-[acyl-carrier protein] <=> trans-Hexadec-2-enoyl-[acp]. (3R)-3-Hydroxypalmitoyl-[acyl-carrier protein] <=> trans-Hexadec-2-enoyl-[acp] + H2O (R04544, EC 4.2.1.59). Catalysed by 3-hydroxyacyl-[acyl-carrier-protein] dehydratase: PRSY57_0019100.
Step 28: trans-Hexadec-2-enoyl-[acp] <=> Hexadecanoyl-[acp]. Hexadecanoyl-[acp] + NAD+ <=> trans-Hexadec-2-enoyl-[acp] + NADH + H+ (R04969, EC 1.3.1.9). Catalysed by enoyl-[acyl-carrier protein] reductase I: PRSY57_0613800. Alternatively: Hexadecanoyl-[acp] + NADP+ <=> trans-Hexadec-2-enoyl-[acp] + NADPH + H+ (R04970, EC 1.3.1.10). Catalysed by enoyl-[acyl-carrier protein] reductase I: PRSY57_0613800.

Fatty acid biosynthesis, initiation (module M00082, partly present):
Step 1: Acetyl-CoA <=> Malonyl-CoA. ATP + Acetyl-CoA + HCO3- <=> ADP + Orthophosphate + Malonyl-CoA (R00742, EC 6.4.1.2). Catalysed by acetyl-CoA carboxylase / biotin carboxylase 1: PRSY57_1468800.
Step 2: Malonyl-CoA => Malonyl-[acyl-carrier protein]. Malonyl-CoA + Acyl-carrier protein <=> CoA + Malonyl-[acyl-carrier protein] (R01626, EC 2.3.1.39). Catalysed by [acyl-carrier-protein] S-malonyltransferase: PRSY57_1311000.
Step 3: From the substrate of step 1: Acetyl-CoA => Acetyl-[acyl-carrier protein]. Reaction R01624. No gene is listed for this step.
Step 4: Acetyl-[acyl-carrier protein] + Malonyl-[acyl-carrier protein] => Acetoacetyl-[acp]. Reaction R04355 (PRSY57_0624700), as in step 1 of module M00083.

Further reactions:
- Hexadecanoic acid => Palmitoyl-CoA. ATP + Hexadecanoic acid + CoA <=> AMP + Palmitoyl-CoA + Diphosphate (R01280, EC 6.2.1.3). Catalysed by long-chain-fatty-acid---CoA ligase: PRSY57_0005000, PRSY57_0524200, PRSY57_0013500, PRSY57_0013700, PRSY57_0213900, PRSY57_1476900, PRSY57_0214200, PRSY57_0021800, PRSY57_1238000.
- Acyl-[acyl-carrier protein] + Malonyl-[acyl-carrier protein] => 3-Oxoacyl-[acyl-carrier protein]. Acyl-[acyl-carrier protein] + Malonyl-[acyl-carrier protein] <=> 3-Oxoacyl-[acyl-carrier protein] + CO2 + Acyl-carrier protein (R02768, EC 2.3.1.179). Catalysed by 3-oxoacyl-[acyl-carrier-protein] synthase II: PRSY57_0624700.
- 3-Oxoacyl-[acyl-carrier protein] <=> (3R)-3-Hydroxyacyl-[acyl-carrier protein]. (3R)-3-Hydroxyacyl-[acyl-carrier protein] + NADP+ <=> 3-Oxoacyl-[acyl-carrier protein] + NADPH + H+ (R02767, EC 1.1.1.100). Catalysed by 3-oxoacyl-[acyl-carrier protein] reductase: PRSY57_0920900.
- (3R)-3-Hydroxyacyl-[acyl-carrier protein] <=> trans-2,3-Dehydroacyl-[acyl-carrier protein]. (3R)-3-Hydroxyacyl-[acyl-carrier protein] <=> trans-2,3-Dehydroacyl-[acyl-carrier protein] + H2O (R10208, EC 4.2.1.59). Catalysed by 3-hydroxyacyl-[acyl-carrier-protein] dehydratase: PRSY57_0019100.
- trans-2,3-Dehydroacyl-[acyl-carrier protein] <=> Acyl-[acyl-carrier protein]. Acyl-[acyl-carrier protein] + NAD+ <=> trans-2,3-Dehydroacyl-[acyl-carrier protein] + NADH + H+ (R01403, EC 1.3.1.9). Catalysed by enoyl-[acyl-carrier protein] reductase I: PRSY57_0613800.
- trans-2,3-Dehydroacyl-[acyl-carrier protein] <=> Acyl-[acyl-carrier protein]. Acyl-[acyl-carrier protein] + NADP+ <=> trans-2,3-Dehydroacyl-[acyl-carrier protein] + NADPH + H+ (R01404, EC 1.3.1.10). Catalysed by enoyl-[acyl-carrier protein] reductase I: PRSY57_0613800.
- Hexadecanoyl-[acp] + Malonyl-[acyl-carrier protein] => 3-Oxostearoyl-[acp]. Hexadecanoyl-[acp] + Malonyl-[acyl-carrier protein] <=> 3-Oxostearoyl-[acp] + Acyl-carrier protein + CO2 (R07762, EC 2.3.1.179). Catalysed by 3-oxoacyl-[acyl-carrier-protein] synthase II: PRSY57_0624700.
- 3-Oxostearoyl-[acp] <=> (3R)-3-Hydroxyoctadecanoyl-[acyl-carrier protein]. 3-Oxostearoyl-[acp] + NADPH + H+ <=> (3R)-3-Hydroxyoctadecanoyl-[acyl-carrier protein] + NADP+ (R07763, EC 1.1.1.100). Catalysed by 3-oxoacyl-[acyl-carrier protein] reductase: PRSY57_0920900.
- (3R)-3-Hydroxyoctadecanoyl-[acyl-carrier protein] <=> (2E)-Octadecenoyl-[acp]. (3R)-3-Hydroxyoctadecanoyl-[acyl-carrier protein] <=> (2E)-Octadecenoyl-[acp] + H2O (R07764, EC 2.3.1.-, 4.2.1.-). Catalysed by 3-hydroxyacyl-[acyl-carrier-protein] dehydratase: PRSY57_0019100.
- (2E)-Octadecenoyl-[acp] <=> Octadecanoyl-[acyl-carrier protein]. (2E)-Octadecenoyl-[acp] + NADH + H+ <=> Octadecanoyl-[acyl-carrier protein] + NAD+ (R07765, EC 1.3.1.9). Catalysed by enoyl-[acyl-carrier protein] reductase I: PRSY57_0613800.
- Long-chain fatty acid => Long-chain acyl-CoA. ATP + Long-chain fatty acid + CoA <=> AMP + Diphosphate + Long-chain acyl-CoA (R00390, EC 6.2.1.3). Catalysed by long-chain-fatty-acid---CoA ligase: PRSY57_0005000, PRSY57_0524200, PRSY57_0013500, PRSY57_0013700, PRSY57_0213900, PRSY57_1476900, PRSY57_0214200, PRSY57_0021800, PRSY57_1238000.

Modules complete in this genome:
- beta-Oxidation, acyl-CoA synthesis (M00086)
- Fatty acid biosynthesis, elongation (M00083)
